MapMan bin: Protein homeostasis > ubiquitin-proteasome system > membrane-associated protein degradation > ER-associated protein degradation (ERAD) > delivery to proteasome > ubiquitin shuttling factor (DDI1)
Species: Allium sativum
Database: MapMan bin assignment (PLAZA 5.0)
Identifier: 19.2.4.2.4.2
Parent bin: Protein homeostasis > ubiquitin-proteasome system > membrane-associated protein degradation > ER-associated protein degradation (ERAD) > delivery to proteasome

Genes assigned to this bin (9):
- Asa0G01306
- Asa0G01307
- Asa0G03129
- Asa1G01793
- Asa3G00092
- Asa3G00093
- Asa6G05649
- Asa8G00214
- Asa8G00215
